NAD(+) biosynthesis in Cryobacterium roopkundense

Class: Cofactor biosynthesis. Proteins placed by automatic annotation (unreviewed entries).

Sub-pathway: nicotinate D-ribonucleotide from nicotinate
Step 1 of 1: nicotinate phosphoribosyltransferase (EC 6.3.4.21). Genes: GY21_15400 (A0A099J2Y6)
  5-phospho-alpha-D-ribose 1-diphosphate + nicotinate + ATP + H2O = nicotinate beta-D-ribonucleotide + ADP + phosphate + diphosphate [RHEA:36163]

Sub-pathway: quinolinate from L-kynurenine
Step 2 of 3: kynureninase (EC 3.7.1.3). Genes: GY21_14770 (A0A099J4X9)
  L-kynurenine + H2O = anthranilate + L-alanine + H(+) [RHEA:16813]
  3-hydroxy-L-kynurenine + H2O = 3-hydroxyanthranilate + L-alanine + H(+) [RHEA:25143]

Sub-pathway: quinolinate from iminoaspartate
Step 1 of 1: quinolinate synthase (EC 2.5.1.72). Genes: nadA (GY21_01985, A0A099JSL6)
  iminosuccinate + dihydroxyacetone phosphate = quinolinate + phosphate + 2 H2O + H(+) [RHEA:25888]

Sub-pathway: nicotinate D-ribonucleotide from quinolinate
Step 1 of 1: nicotinate-nucleotide diphosphorylase (carboxylating) (EC 2.4.2.19). Genes: GY21_01975 (A0A099JSS5)
  nicotinate beta-D-ribonucleotide + CO2 + diphosphate = quinolinate + 5-phospho-alpha-D-ribose 1-diphosphate + 2 H(+) [RHEA:12733]

Sub-pathway: deamido-NAD(+) from nicotinate D-ribonucleotide
Step 1 of 1: nicotinate-nucleotide adenylyltransferase (EC 2.7.7.18). Genes: nadD (GY21_10685, A0A099J9T1)
  nicotinate beta-D-ribonucleotide + ATP + H(+) = deamido-NAD(+) + diphosphate [RHEA:22860]

Sub-pathway: NAD(+) from deamido-NAD(+) (ammonia route)
Step 1 of 1: NAD(+) synthase (EC 6.3.1.5). Genes: nadE (GY21_11035, A0A099J582)
  deamido-NAD(+) + NH4(+) + ATP = AMP + diphosphate + NAD(+) + H(+) [RHEA:21188]
